Pathway: One carbon pool by folate - Candidatus Chromulinivorax destructor
KEGG pathway cdes00670
Organism: Candidatus Chromulinivorax destructor (Prokaryotes > Bacteria > Bacteria incertae sedis > Chromulinivorax)
Derived from the reference map by orthology, which does not show that the pathway is active here.
Only part of this genome's gene assignments is listed here.
Class: Metabolism > Metabolism of cofactors and vitamins

[Reactions]
  Tetrahydrofolate <=> 5,10-Methylenetetrahydrofolate. 5,10-Methylenetetrahydrofolate + Glycine + H2O <=> Tetrahydrofolate + L-Serine (R00945, EC 2.1.2.1). Catalysed by glycine hydroxymethyltransferase: glyA (C0J27_03190).
